Pathway: Cationic antimicrobial peptide (CAMP) resistance - Thermoflavifilum sp.
KEGG pathway theo01503
Organism: Thermoflavifilum sp. (Prokaryotes > Bacteria > Bacteroidota > Thermoflavifilum)
Projected from a reference pathway through KEGG orthologs, so not all of it need apply to this organism.
Class: Human Diseases > Drug resistance: antimicrobial

[Interactions and regulation (reference wiring, genes placed by orthology)]
IMW88_02850 [acrA] binds IMW88_02855 [acrB]/IMW88_08105 [acrB].
The complex of IMW88_02850 [acrA] + IMW88_02855 [acrB]/IMW88_08105 [acrB] binds IMW88_02860 [tolC]/IMW88_04185 [tolC].
lpxA activates KDO2-lipid A.

[Genes]
IMW88_00675: N-acetylmuramoyl-L-alanine amidase [K01448; EC 3.5.1.28]
IMW88_02685: N-acetylmuramoyl-L-alanine amidase [K01448; EC 3.5.1.28]
IMW88_02850: efflux RND transporter periplasmic adaptor subunit [K03585]
IMW88_02855: efflux RND transporter permease subunit [K18138]
IMW88_08105: multidrug efflux RND transporter permease subunit [K18138]
IMW88_02860: TolC family protein [K12340]
IMW88_04185: TolC family protein [K12340]
lpxA (IMW88_06965): acyl-ACP--UDP-N-acetylglucosamine O-acyltransferase [K00677; EC 2.3.1.129]
IMW88_09695: lysylphosphatidylglycerol synthetase family protein [K14205; EC 2.3.2.3]
